Organism: Microbacterium trichothecenolyticum. Proteins placed by automatic annotation (unreviewed entries).

Sub-pathway: sn-glycerol 3-phosphate from glycerol
Step 1 of 1: glycerol kinase (EC 2.7.1.30). Genes: glpK (RS82_03083, A0A0M2H968)
  glycerol + ATP = sn-glycerol 3-phosphate + ADP + H(+) [RHEA:21644]

Pathway: glycerol degradation via glycerol kinase pathway (polyol metabolism) in Microbacterium trichothecenolyticum.
